Organism: Flexistipes sinusarabici DSM 4947. Proteins placed by automatic annotation (unreviewed entries).

Sub-pathway: sirohydrochlorin from precorrin-2
Step 1 of 1: precorrin-2 dehydrogenase (EC 1.3.1.76). Genes: Flexsi_0585 (F8E9T1)
  precorrin-2 + NAD(+) = sirohydrochlorin + NADH + 2 H(+) [RHEA:15613]

Pathway: siroheme biosynthesis (porphyrin-containing compound metabolism) in Flexistipes sinusarabici DSM 4947.
